Pathway: Taurine and hypotaurine metabolism - Mesorhizobium onobrychidis
KEGG pathway moh00430
Organism: Mesorhizobium onobrychidis (Prokaryotes > Bacteria > Alphaproteobacteria > Mesorhizobium)
Projected from a reference pathway through KEGG orthologs, so not all of it need apply to this organism.
Class: Metabolism > Metabolism of other amino acids

[Reactions]
  Acetyl phosphate <=> Acetate. ATP + Acetate <=> ADP + Acetyl phosphate (R00315, EC 2.7.2.1). Catalysed by acetate kinase: IHQ72_14200.
  L-Glutamate => 2-Oxoglutarate. L-Glutamate + NAD+ + H2O <=> 2-Oxoglutarate + Ammonia + NADH + H+ (R00243, EC 1.4.1.2). Catalysed by glutamate dehydrogenase: IHQ72_05300.
  Taurine => 5-L-Glutamyl-taurine. (5-L-Glutamyl)-peptide + Taurine <=> Peptide + 5-L-Glutamyl-taurine (R01687, EC 2.3.2.2). Catalysed by gamma-glutamyltranspeptidase / glutathione hydrolase: ggt (IHQ72_08985), ggt (IHQ72_34990).
  L-Alanine <=> Pyruvate. L-Alanine + NAD+ + H2O <=> Pyruvate + Ammonia + NADH + H+ (R00396, EC 1.4.1.1). Catalysed by alanine dehydrogenase: ald (IHQ72_22235).
